Cerebroretinal Microangiopathy with Calcifications and Cysts 2
Mus musculus, Rat Genome Database disease ontology annotations

An autosomal recessive multisystem disorder characterized by premature aging, pancytopenia, hypocellular bone marrow, osteopenia, liver fibrosis, and vascular telangiectasia resulting in gastrointestinal bleeding. (OMIM)

Identifier: DOID:9005983
Synonyms: CRMCC2; STN1-RELATED CONDITION
Parent terms: is a Cerebroretinal Microangiopathy with Calcifications and Cysts
Evidence codes: ISO sequence orthology

Genes annotated directly (1):
- Stn1 (STN1, CST complex subunit): ISO from OMIM; ISO from ClinVar PMID:25741868
